Pyruvate metabolism - Bacillus licheniformis ATCC 14580
KEGG pathway bli00620
Organism: Bacillus licheniformis ATCC 14580 (Prokaryotes > Bacteria > Bacilli > Bacillus)
The steps and any description are KEGG's general ones. This genome's genes are matched to them by orthology.
Class: Metabolism > Carbohydrate metabolism

Pyruvate oxidation, pyruvate => acetyl-CoA (module M00307, complete in this genome)
Step 1: Pyruvate + Thiamin diphosphate => 2-(alpha-Hydroxyethyl)thiamine diphosphate. Pyruvate + Thiamin diphosphate <=> 2-(alpha-Hydroxyethyl)thiamine diphosphate + CO2 (R00014, EC 1.2.4.1). Catalysed by pyruvate dehydrogenase E1 component subunit alpha: pdhA (BL01616); pyruvate dehydrogenase E1 component subunit beta: pdhB (BL01617).
Step 2: 2-(alpha-Hydroxyethyl)thiamine diphosphate + Enzyme N6-(lipoyl)lysine <=> [Dihydrolipoyllysine-residue acetyltransferase] S-acetyldihydrolipoyllysine + Thiamin diphosphate (R03270, EC 1.2.4.1). Catalysed by pyruvate dehydrogenase E1 component subunit alpha: pdhA; pyruvate dehydrogenase E1 component subunit beta: pdhB.
Step 3: [Dihydrolipoyllysine-residue acetyltransferase] S-acetyldihydrolipoyllysine <=> Acetyl-CoA + Enzyme N6-(dihydrolipoyl)lysine. Acetyl-CoA + Enzyme N6-(dihydrolipoyl)lysine <=> CoA + [Dihydrolipoyllysine-residue acetyltransferase] S-acetyldihydrolipoyllysine (R02569, EC 2.3.1.12). Catalysed by pyruvate dehydrogenase E2 component (dihydrolipoyllysine-residue acetyltransferase): acoC (BL03014), pdhC (BL01618).
  Alternative to steps 1-3: Pyruvate => Acetyl-CoA. Pyruvate + CoA + NAD+ <=> Acetyl-CoA + CO2 + NADH + H+ (R00209, EC 1.2.1.104). Catalysed by pyruvate dehydrogenase E1 component subunit alpha: pdhA; pyruvate dehydrogenase E1 component subunit beta: pdhB; dihydrolipoyl dehydrogenase: acoL (BL03015), pdhD (BL01619), bfmBC (BL01503); pyruvate dehydrogenase E2 component (dihydrolipoyllysine-residue acetyltransferase): acoC, pdhC.
Step 4: Enzyme N6-(dihydrolipoyl)lysine <=> Enzyme N6-(lipoyl)lysine. Enzyme N6-(dihydrolipoyl)lysine + NAD+ <=> Enzyme N6-(lipoyl)lysine + NADH + H+ (R07618, EC 1.8.1.4). Catalysed by dihydrolipoyl dehydrogenase: acoL, pdhD, bfmBC.

Phosphate acetyltransferase-acetate kinase pathway, acetyl-CoA => acetate (module M00579, complete in this genome)
Step 1: Acetyl-CoA <=> Acetyl phosphate. Acetyl-CoA + Orthophosphate <=> CoA + Acetyl phosphate (R00230, EC 2.3.1.8). Catalysed by phosphate acetyltransferase: pta (BL03905).
Step 2: Acetyl phosphate <=> Acetate. ATP + Acetate <=> ADP + Acetyl phosphate (R00315, EC 2.7.2.1). Catalysed by acetate kinase: ackA (BL00419).

Further reactions
  Oxaloacetate <=> (S)-Malate. (S)-Malate + NAD+ <=> Oxaloacetate + NADH + H+ (R00342, EC 1.1.1.37). Catalysed by malate dehydrogenase: mdh (BL00397).
  Phosphoenolpyruvate => Pyruvate. ATP + Pyruvate <=> ADP + Phosphoenolpyruvate (R00200, EC 2.7.1.40). Catalysed by pyruvate kinase: pyk (BL00402).
  Pyruvate => Acetyl phosphate. Pyruvate + Orthophosphate + Oxygen <=> Acetyl phosphate + Hydrogen peroxide + CO2 (R00207, EC 1.2.3.3). Catalysed by pyruvate oxidase: ydaP (BL00146).
  Acetyl phosphate => Acetate. Acetyl phosphate + H2O <=> Acetate + Orthophosphate (R00317, EC 3.6.1.7). Catalysed by acylphosphatase: yflL (BL03100).
  Acetyl-CoA + Formate <=> Pyruvate. Acetyl-CoA + Formate <=> CoA + Pyruvate (R00212, EC 2.3.1.54). Catalysed by formate C-acetyltransferase: BL01863.
  Acetate <=> Acetyl adenylate. ATP + Acetate <=> Diphosphate + Acetyl adenylate (R00316, EC 6.2.1.1). Catalysed by acetyl-CoA synthetase: ytcI (BL00550), acsA (BL00440), BL01993.
  Acetyl adenylate <=> Acetyl-CoA. Acetyl adenylate + CoA <=> AMP + Acetyl-CoA (R00236, EC 6.2.1.1). Catalysed by acetyl-CoA synthetase: ytcI, acsA, BL01993.
  Acetyl-CoA => Acetoacetyl-CoA. 2 Acetyl-CoA <=> CoA + Acetoacetyl-CoA (R00238, EC 2.3.1.9). Catalysed by acetyl-CoA C-acetyltransferase: mmgA (BL03925).
  Acetyl-CoA => (S)-Malate. (S)-Malate + CoA <=> Acetyl-CoA + H2O + Glyoxylate (R00472, EC 2.3.3.9). Catalysed by malate synthase: BL02644.
  (S)-Malate <=> Pyruvate. (S)-Malate + NAD+ <=> Pyruvate + CO2 + NADH + H+ (R00214, EC 1.1.1.38). Catalysed by malate dehydrogenase (oxaloacetate-decarboxylating): ytsJ (BL00406), maeA (BL03976), mleA (BL00922), malS (BL00044).
  Pyruvate => Oxaloacetate. ATP + Pyruvate + HCO3- <=> ADP + Orthophosphate + Oxaloacetate (R00344, EC 6.4.1.1). Catalysed by pyruvate carboxylase: pycA (BL02976).
  Acetyl-CoA => Malonyl-CoA. ATP + Acetyl-CoA + HCO3- <=> ADP + Orthophosphate + Malonyl-CoA (R00742, EC 6.4.1.2). Catalysed by acetyl-CoA carboxylase, biotin carboxylase subunit: accC (BL01530), yngH (BL01988); acetyl-CoA carboxylase carboxyl transferase subunit alpha: accA (BL00404); acetyl-CoA carboxylase carboxyl transferase subunit beta: accD (BL00405); acetyl-CoA carboxylase biotin carboxyl carrier protein: accB (BL01531), BL01989.
  Acetyl-CoA => alpha-Isopropylmalate. alpha-Isopropylmalate + CoA <=> Acetyl-CoA + 3-Methyl-2-oxobutanoic acid + H2O (R01213, EC 2.3.3.13). Catalysed by 2-isopropylmalate synthase: leuA (BL00611).
  Oxaloacetate <=> Phosphoenolpyruvate. ATP + Oxaloacetate <=> ADP + Phosphoenolpyruvate + CO2 (R00341, EC 4.1.1.49). Catalysed by phosphoenolpyruvate carboxykinase (ATP): pckA (BL00839).
  Phosphoenolpyruvate => Pyruvate. Nucleoside triphosphate + Pyruvate <=> NDP + Phosphoenolpyruvate (R02320, EC 2.7.1.40). Catalysed by pyruvate kinase: pyk.
  (S)-Malate <=> Fumarate. (S)-Malate <=> Fumarate + H2O (R01082, EC 4.2.1.2). Catalysed by fumarate hydratase, class II: citG (BL00732).
  (S)-Lactate <=> Pyruvate. (S)-Lactate + NAD+ <=> Pyruvate + NADH + H+ (R00703, EC 1.1.1.27). Catalysed by L-lactate dehydrogenase: ldh (BL01703).
  Ethanol <=> Acetaldehyde. Ethanol + NADP+ <=> Acetaldehyde + NADPH + H+ (R00746, EC 1.1.1.2). Catalysed by alcohol dehydrogenase (NADP+): adhA (BL05196).
  Acetaldehyde <=> Acetyl-CoA. Acetaldehyde + CoA + NAD+ <=> Acetyl-CoA + NADH + H+ (R00228, EC 1.2.1.10). Catalysed by acetaldehyde dehydrogenase / alcohol dehydrogenase: BL00199.
  Acetaldehyde <=> Acetate. Acetaldehyde + NAD+ + H2O <=> Acetate + NADH + H+ (R00710, EC 1.2.1.3). Catalysed by aldehyde dehydrogenase (NAD+): ywdH (BL03952), dhaS (BL00585).
  Ethanol <=> Acetaldehyde. Ethanol + NAD+ <=> Acetaldehyde + NADH + H+ (R00754, EC 1.1.1.1). Catalysed by S-(hydroxymethyl)glutathione dehydrogenase / alcohol dehydrogenase: adhB (BL02473); acetaldehyde dehydrogenase / alcohol dehydrogenase: BL00199.
  (R)-S-Lactoylglutathione => (R)-Lactate. (R)-S-Lactoylglutathione + H2O <=> Glutathione + (R)-Lactate (R01736, EC 3.1.2.6). Catalysed by hydroxyacylglutathione hydrolase: BL02060, yqgX (BL01575).
  Methylglyoxal <=> (S)-Lactaldehyde. (S)-Lactaldehyde + NADP+ <=> Methylglyoxal + NADPH + H+ (R02260, EC 1.1.1.283). Catalysed by methylglyoxal/glyoxal reductase: yvgN (BL00701), ytbE (BL00471).
  (R)-S-Lactoylglutathione <=> Methylglyoxal. (R)-S-Lactoylglutathione <=> Glutathione + Methylglyoxal (R02530, EC 4.4.1.5). Catalysed by lactoylglutathione lyase: yyaH (BL01952), ywbC (BL03939).

Other genes on the map
  yvcT (BL03603): probable 2-ketogluconate reductase YvcT [K00090; EC 1.1.1.79, 1.1.1.81, 1.1.1.215]

Modules complete in this genome
  Phosphate acetyltransferase-acetate kinase pathway, acetyl-CoA => acetate (M00579)
  Pyruvate oxidation, pyruvate => acetyl-CoA (M00307)
